N(7)-methylguanine-tRNA biosynthesis in Xanthomonas hyacinthi

Class: tRNA modification. Proteins placed by automatic annotation (unreviewed entries).

Member: tRNA (guanine(46)-N(7))-methyltransferase (EC 2.1.1.33). Genes: trmB (XhyaCFBP1156_06185, A0A2S7F0K5)
  guanosine(46) in tRNA + S-adenosyl-L-methionine = N(7)-methylguanosine(46) in tRNA + S-adenosyl-L-homocysteine [RHEA:42708]
